Phosphatidylethanolamine biosynthesis in Pongo abelii

Class: Phospholipid metabolism. Proteins placed by automatic annotation (unreviewed entries).

Sub-pathway: phosphatidylethanolamine from CDP-diacylglycerol
Step 2 of 2: phosphatidylserine decarboxylase (EC 4.1.1.65). Genes: PISD (A0A2J8UVH1)
  a 1,2-diacyl-sn-glycero-3-phospho-L-serine + H(+) = a 1,2-diacyl-sn-glycero-3-phosphoethanolamine + CO2 [RHEA:20828]

Sub-pathway: phosphatidylethanolamine from ethanolamine
Step 2 of 3: ethanolamine-phosphate cytidylyltransferase (EC 2.7.7.14). Genes: PCYT2 (H2NV31), DKFZp469G2025 (Q5R8L8)
  phosphoethanolamine + CTP + H(+) = CDP-ethanolamine + diphosphate [RHEA:24592]

Not placed at a step:
Other members. Genes: PCYT2 (A0A2J8XZ29), PISD (A0A8I5YN54)
